Phospholipid metabolism in Candidatus Sodalis pierantonii str. SOPE

Class: Lipid metabolism. Proteins placed by automatic annotation (unreviewed entries).

Member: acyl phosphate:glycerol-3-phosphate acyltransferase (EC 2.3.1.275). Genes: ygiH (SOPEG_1181, W0HN34)
  an acyl phosphate + sn-glycerol 3-phosphate = a 1-acyl-sn-glycero-3-phosphate + phosphate [RHEA:34075]
Member: phosphate acyltransferase (EC 2.3.1.274). Genes: plsX (SOPEG_2143, W0HNG3)
  a fatty acyl-[ACP] + phosphate = an acyl phosphate + holo-[ACP] [RHEA:42292]
